A KEGG organism pathway
Organism: Gemella haemolysans (Prokaryotes > Bacteria > Bacilli > Gemella)
Genes are placed on KEGG's reference pathway by orthology. The organism may not use every step.
Only part of this genome's gene assignments is listed here.

Reaction sequence 1 (genes listed for only part of it):
1) CO2 + D-Ribulose 1,5-bisphosphate => 3-Phospho-D-glycerate. Reaction R00024.
2) 3-Phospho-D-glycerate => 3-Phospho-D-glyceroyl phosphate. ATP + 3-Phospho-D-glycerate <=> ADP + 3-Phospho-D-glyceroyl phosphate (R01512, EC 2.7.2.3). Catalysed by phosphoglycerate kinase: pgk (NCTC10459_01502).
3) 3-Phospho-D-glyceroyl phosphate => D-Glyceraldehyde 3-phosphate. D-Glyceraldehyde 3-phosphate + Orthophosphate + NAD+ <=> 3-Phospho-D-glyceroyl phosphate + NADH + H+ (R01061, EC 1.2.1.12). Catalysed by glyceraldehyde 3-phosphate dehydrogenase (phosphorylating): gap (NCTC10459_01503).
4) D-Glyceraldehyde 3-phosphate <=> Glycerone phosphate (R01015, EC 5.3.1.1). Catalysed by triosephosphate isomerase (TIM): tpiA (NCTC10459_01501).
5) D-Glyceraldehyde 3-phosphate + Glycerone phosphate => D-Fructose 1,6-bisphosphate. D-Fructose 1,6-bisphosphate <=> Glycerone phosphate + D-Glyceraldehyde 3-phosphate (R01068, EC 4.1.2.13). Catalysed by fructose-bisphosphate aldolase, class II: fba (NCTC10459_00785).
6) D-Fructose 1,6-bisphosphate => D-Fructose 6-phosphate. D-Fructose 1,6-bisphosphate + H2O <=> D-Fructose 6-phosphate + Orthophosphate (R00762, EC 3.1.3.11). Catalysed by fructose-1,6-bisphosphatase III: fbp (NCTC10459_01188).
7) D-Fructose 6-phosphate + D-Glyceraldehyde 3-phosphate <=> D-Erythrose 4-phosphate + D-Xylulose 5-phosphate (R01067, EC 2.2.1.1). Catalysed by transketolase: tkt (NCTC10459_00928).
8) D-Erythrose 4-phosphate + Glycerone phosphate => Sedoheptulose 1,7-bisphosphate. Sedoheptulose 1,7-bisphosphate <=> Glycerone phosphate + D-Erythrose 4-phosphate (R01829, EC 4.1.2.13). Catalysed by fructose-bisphosphate aldolase, class II: fba.
9) From the product of step 7: D-Erythrose 4-phosphate + D-Fructose 6-phosphate => Sedoheptulose 7-phosphate + D-Glyceraldehyde 3-phosphate. Sedoheptulose 7-phosphate + D-Glyceraldehyde 3-phosphate <=> D-Erythrose 4-phosphate + D-Fructose 6-phosphate (R08575, EC 2.2.1.2). Catalysed by transaldolase: tal (NCTC10459_01297).
10) From the product of step 8: Sedoheptulose 1,7-bisphosphate => Sedoheptulose 7-phosphate. Reaction R01845.
11) Sedoheptulose 7-phosphate + D-Glyceraldehyde 3-phosphate <=> D-Ribose 5-phosphate + D-Xylulose 5-phosphate (R01641, EC 2.2.1.1). Catalysed by transketolase: tkt.
12) D-Ribose 5-phosphate <=> D-Ribulose 5-phosphate (R01056, EC 5.3.1.6). Catalysed by ribose 5-phosphate isomerase A: rpiA (NCTC10459_00198).
13) From the product of step 11: D-Xylulose 5-phosphate => D-Ribulose 5-phosphate. D-Ribulose 5-phosphate <=> D-Xylulose 5-phosphate (R01529, EC 5.1.3.1). Catalysed by ribulose-phosphate 3-epimerase: rpe (NCTC10459_01072).
14) D-Ribulose 5-phosphate => D-Ribulose 1,5-bisphosphate. Reaction R01523.

Reaction sequence 2 (genes listed for only part of it):
1) Phosphoenolpyruvate => Oxaloacetate. Orthophosphate + Oxaloacetate <=> H2O + Phosphoenolpyruvate + CO2 (R00345, EC 4.1.1.31). Catalysed by phosphoenolpyruvate carboxylase: ppc (NCTC10459_01082).
2) Oxaloacetate => (S)-Malate. Reaction R00343.
3) (S)-Malate <=> Pyruvate + CO2. Reaction R00216.
4) Pyruvate => Phosphoenolpyruvate. ATP + Pyruvate + Orthophosphate <=> AMP + Phosphoenolpyruvate + Diphosphate (R00206, EC 2.7.9.1). Catalysed by pyruvate, orthophosphate dikinase: ppdK (NCTC10459_01343).

The pathway described above: Carbon fixation in photosynthetic organisms - Gemella haemolysans
KEGG pathway gha00710
Class: Metabolism > Energy metabolism
